Ubiquinone biosynthesis in Agrobacterium fabrum str. C58

Class: Cofactor biosynthesis. Proteins placed by automatic annotation (unreviewed entries).

Member: 4-hydroxybenzoate polyprenyltransferase (EC 2.5.1.39). Genes: ubiA (Atu0651, A9CK36)
  all-trans-octaprenyl diphosphate + 4-hydroxybenzoate = 4-hydroxy-3-(all-trans-octaprenyl)benzoate + diphosphate [RHEA:27782]
Other members. Genes: ubiU (Atu4397, A9CGK4), ubiV (Atu4398, A9CGK5), Atu2755 (A9CHE3), ubiH (Atu1794, A9CIM2), aarF (Atu0319, A9CKE1)
